Lipoprotein biosynthesis (signal peptide cleavage) in Staphylococcus argensis

Class: Protein modification. Proteins placed by automatic annotation (unreviewed entries).

Other members. Genes: lspA (CD039_03225, A0A2K4FEI9)
